Protoporphyrin-IX biosynthesis in Paractinoplanes brasiliensis

Class: Porphyrin-containing compound metabolism. Proteins placed by automatic annotation (unreviewed entries).

Sub-pathway: 5-aminolevulinate from L-glutamyl-tRNA(Glu)
Step 1 of 2: glutamyl-tRNA reductase (EC 1.2.1.70). Genes: hemA (C8E87_3778, A0A4R6JWQ0)
  (S)-4-amino-5-oxopentanoate + tRNA(Glu) + NADP(+) = L-glutamyl-tRNA(Glu) + NADPH + H(+) [RHEA:12344]
Step 2 of 2: glutamate-1-semialdehyde 2,1-aminomutase (EC 5.4.3.8). Genes: hemL (C8E87_2940, A0A4R6JRJ5)
  (S)-4-amino-5-oxopentanoate = 5-aminolevulinate [RHEA:14265]

Sub-pathway: coproporphyrinogen-III from 5-aminolevulinate
Step 1 of 4: porphobilinogen synthase (EC 4.2.1.24). Genes: C8E87_3781 (A0A4R6JTS3)
  2 5-aminolevulinate = porphobilinogen + 2 H2O + H(+) [RHEA:24064]
Step 4 of 4: uroporphyrinogen decarboxylase (EC 4.1.1.37). Genes: hemE (C8E87_4606, A0A4R6K007)
  uroporphyrinogen III + 4 H(+) = coproporphyrinogen III + 4 CO2 [RHEA:19865]
